A KEGG organism pathway
Organism: Rhodococcus globerulus (Prokaryotes > Bacteria > Actinomycetota > Rhodococcus)
Derived from the reference map by orthology, which does not show that the pathway is active here.

Interactions and regulation (reference wiring, genes placed by orthology):
Key: -> activation, -| inhibition, => induced expression, =| repressed expression, --- binding, -+- dissociation, ..> indirect effect, -/- lost interaction, ... state change.
Orthophosphate is linked to KYT97_10505 [senX3] (relation type not given)
KYT97_10505 [senX3] -> KYT97_10500 [regX3] (phosphorylation)
KYT97_10500 [regX3] => pstS; KYT97_10505 [senX3]
Potassium cation -> KYT97_25710 [kdpD]
KYT97_25710 [kdpD] -> KYT97_25705 [kdpE] (phosphorylation)
KYT97_25705 [kdpE] => kdpA; kdpB; KYT97_25715 [kdpC]
KYT97_19160 [desK]/KYT97_30485 [desK] -> KYT97_19155 [desR]/KYT97_30490 [desR] (phosphorylation)
KYT97_04455 [mprB]/KYT97_29190 [mprB] -> KYT97_29195 [mprA] (phosphorylation)
KYT97_29195 [mprA] => KYT97_29185 [pepD]
CO is linked to KYT97_29490 [devS] (relation type not given)
KYT97_29490 [devS] -> KYT97_29495 [devR] (phosphorylation)
Nitric oxide is linked to KYT97_29490 [devS] (relation type not given)
Oxygen is linked to KYT97_21860 [prrB]/KYT97_29930 [prrB] (relation type not given)
KYT97_21860 [prrB]/KYT97_29930 [prrB] -> KYT97_21865 [prrA]/KYT97_29925 [prrA] (phosphorylation)
KYT97_07715 [mtrB]/KYT97_08890 [mtrB] -> KYT97_07720 [mtrA] (phosphorylation)
KYT97_07720 [mtrA] => dnaA
KYT97_00150 [glnD] -> KYT97_00145 [glnB]

Genes:
KYT97_14690: alkaline phosphatase D family protein [K01113; EC 3.1.3.1]
KYT97_10505: sensor histidine kinase [K07768; EC 2.7.13.3]
KYT97_10500: response regulator transcription factor [K07776]
pstS (KYT97_25070): phosphate ABC transporter substrate-binding protein PstS [K02040]
KYT97_27910: trypsin-like peptidase domain-containing protein [K04771; EC 3.4.21.107]
KYT97_25710: sensor histidine kinase KdpD [K07646; EC 2.7.13.3]
KYT97_25705: response regulator [K07667]
kdpA (KYT97_25725): potassium-transporting ATPase subunit KdpA [K01546]
kdpB (KYT97_25720): potassium-transporting ATPase subunit KdpB [K01547; EC 7.2.2.6]
KYT97_25715: potassium-transporting ATPase subunit C [K01548]
KYT97_11635: tripartite tricarboxylate transporter substrate binding protein [K07795]
KYT97_03470: heme A synthase [K02259; EC 1.17.99.9]
KYT97_04455: HAMP domain-containing protein [K07653; EC 2.7.13.3]
KYT97_29190: HAMP domain-containing histidine kinase [K07653; EC 2.7.13.3]
KYT97_29195: response regulator transcription factor [K07669]
KYT97_29185: trypsin-like peptidase domain-containing protein [K08372; EC 3.4.21.-]
KYT97_07715: HAMP domain-containing histidine kinase [K07654; EC 2.7.13.3]
KYT97_08890: HAMP domain-containing histidine kinase [K07654; EC 2.7.13.3]
KYT97_07720: response regulator transcription factor [K07670]
dnaA (KYT97_19475): chromosomal replication initiator protein DnaA [K02313]
KYT97_21860: HAMP domain-containing histidine kinase [K07655; EC 2.7.13.3]
KYT97_29930: HAMP domain-containing histidine kinase [K07655; EC 2.7.13.3]
KYT97_21865: response regulator transcription factor [K07671]
KYT97_29925: response regulator transcription factor [K07671]
KYT97_19240: metal ABC transporter substrate-binding protein [K11601]
KYT97_19235: metal ABC transporter ATP-binding protein [K11603; EC 7.2.2.5]
KYT97_19230: metal ABC transporter permease [K11602]
KYT97_08875: M15 family metallopeptidase [K07260; EC 3.4.17.14]
KYT97_00350: CoA ester lyase [K01644; EC 4.1.3.34]
KYT97_09395: CoA ester lyase [K01644; EC 4.1.3.34]
KYT97_15810: CoA ester lyase [K01644; EC 4.1.3.34]
KYT97_16000: CoA ester lyase [K01644; EC 4.1.3.34]
KYT97_23725: CoA ester lyase [K01644; EC 4.1.3.34]
KYT97_27875: CoA ester lyase [K01644; EC 4.1.3.34]
KYT97_08055: anaerobic C4-dicarboxylate transporter family protein [K07792]
KYT97_04030: NAD-dependent malic enzyme [K00027; EC 1.1.1.38]
KYT97_14915: NADP-dependent malic enzyme [K00027; EC 1.1.1.38]
KYT97_27830: NADP-dependent malic enzyme [K00027; EC 1.1.1.38]
KYT97_02910: nitrate reductase subunit alpha [K00370; EC 1.7.5.1, 1.7.99.-]
narH (KYT97_02905): nitrate reductase subunit beta [K00371; EC 1.7.5.1, 1.7.99.-]
narI (KYT97_02895): respiratory nitrate reductase subunit gamma [K00374; EC 1.7.5.1, 1.7.99.-]
narJ (KYT97_02900): nitrate reductase molybdenum cofactor assembly chaperone [K00373]
KYT97_19160: sensor histidine kinase [K07778; EC 2.7.13.3]
KYT97_30485: histidine kinase [K07778; EC 2.7.13.3]
KYT97_19155: response regulator transcription factor [K07693]
KYT97_30490: response regulator transcription factor [K07693]
KYT97_29490: GAF domain-containing protein [K07682; EC 2.7.13.3]
KYT97_29495: response regulator transcription factor [K07695]
KYT97_22105: TadA family conjugal transfer-associated ATPase [K02283; EC 7.4.2.8]
KYT97_22110: type II secretion system F family protein [K12510]
KYT97_22115: type II secretion system F family protein [K12511]
KYT97_00150: [protein-PII] uridylyltransferase [K00990; EC 2.7.7.59]
KYT97_00145: P-II family nitrogen regulator [K04751]
glnA (KYT97_06805): type I glutamate--ammonia ligase [K01915; EC 6.3.1.2]
KYT97_15605: glutamine synthetase family protein [K01915; EC 6.3.1.2]
glnT (KYT97_17295): type III glutamate--ammonia ligase [K01915; EC 6.3.1.2]
KYT97_25335: glutamine synthetase family protein [K01915; EC 6.3.1.2]
KYT97_26400: glutamine synthetase III [K01915; EC 6.3.1.2]
KYT97_02280: thiolase family protein [K00626; EC 2.3.1.9]
KYT97_13385: acetyl-CoA C-acetyltransferase [K00626; EC 2.3.1.9]
KYT97_13935: thiolase family protein [K00626; EC 2.3.1.9]
KYT97_14225: thiolase family protein [K00626; EC 2.3.1.9]
KYT97_14455: acetyl-CoA C-acetyltransferase [K00626; EC 2.3.1.9]
KYT97_15980: acetyl-CoA C-acetyltransferase [K00626; EC 2.3.1.9]
KYT97_16090: acetyl-CoA C-acetyltransferase [K00626; EC 2.3.1.9]
KYT97_20645: thiolase family protein [K00626; EC 2.3.1.9]
KYT97_21560: acetyl-CoA C-acetyltransferase [K00626; EC 2.3.1.9]
KYT97_21655: steroid 3-ketoacyl-CoA thiolase [K00626; EC 2.3.1.9]
KYT97_24350: thiolase domain-containing protein [K00626; EC 2.3.1.9]
KYT97_26650: acetyl-CoA C-acetyltransferase [K00626; EC 2.3.1.9]
KYT97_28550: acetyl-CoA C-acetyltransferase [K00626; EC 2.3.1.9]
KYT97_28940: acetyl-CoA acetyltransferase [K00626; EC 2.3.1.9]
KYT97_30345: acetyl-CoA C-acetyltransferase [K00626; EC 2.3.1.9]
KYT97_24770: cation:dicarboxylase symporter family transporter [K11103]
KYT97_00835: hydrogenase expression protein HypE [K06282; EC 1.12.99.6]
KYT97_00840: nickel-dependent hydrogenase large subunit [K06281; EC 1.12.99.6]
KYT97_22015: Crp/Fnr family transcriptional regulator [K10914]
glsA (KYT97_01725): glutaminase A [K01425; EC 3.5.1.2]
KYT97_25010: cytochrome ubiquinol oxidase subunit I [K00425; EC 7.1.1.7]
cydB (KYT97_25015): cytochrome d ubiquinol oxidase subunit II [K00426; EC 7.1.1.7]
KYT97_11920: low molecular weight phosphatase family protein [K25307; EC 3.1.3.48]
KYT97_25410: low molecular weight phosphotyrosine protein phosphatase [K25307; EC 3.1.3.48]
KYT97_09855: glycoside hydrolase family 6 protein [K01179; EC 3.2.1.4]
KYT97_17440: acetyl-CoA C-acyltransferase [K00626; EC 2.3.1.9]
KYT97_18820: acetyl-CoA C-acyltransferase [K00626; EC 2.3.1.9]

This pathway is Two-component system - Rhodococcus globerulus.
KEGG pathway rgo02020
Class: Environmental Information Processing > Signal transduction

Two-component signal transduction systems enable bacteria to sense, respond, and adapt to changes in their environment or in their intracellular state. Each two-component system consists of a sensor protein-histidine kinase (HK) and a response regulator (RR). In the prototypical two-component pathway, the sensor HK phosphorylates its own conserved His residue in response to a signal(s) in the environment. Subsequently, the phosphoryl group of HK is transferred onto a specific Asp residue on the RR. The activated RR can then effect changes in cellular physiology, often by regulating gene expression. Two-component pathways thus often enable cells to sense and respond to stimuli by inducing changes in transcription.
